Pathway: Steroid degradation - Cellulomonas wangleii
KEGG pathway cwan00984
Organism: Cellulomonas wangleii (Prokaryotes > Bacteria > Actinomycetota > Cellulomonas)
The steps and any description are KEGG's general ones. This genome's genes are matched to them by orthology.
Class: Metabolism > Xenobiotics biodegradation and metabolism

Reactions:
- Cholesterol => Cholest-4-en-3-one. Cholesterol + Oxygen <=> Cholest-4-en-3-one + Hydrogen peroxide (R01459, EC 1.1.3.6). Catalysed by cholesterol oxidase: KG103_18065.
- Androstenedione => Androsta-1,4-diene-3,17-dione. Androstenedione + Acceptor <=> Androsta-1,4-diene-3,17-dione + Reduced acceptor (R09884, EC 1.3.99.4). Catalysed by 3-oxosteroid 1-dehydrogenase: KG103_18020.
- 3-[(3aS,4S,5R,7aS)-5-Hydroxy-7a-methyl-1-oxooctahydro-1H-inden-4-yl]-3-oxopropanoyl-CoA => Acetyl-CoA + (3aS,4S,5R,7aS)-5-Hydroxy-7a-methyl-1-oxooctahydro-1H-indene-4-carboxyl-CoA. 3-[(3aS,4S,5R,7aS)-5-Hydroxy-7a-methyl-1-oxooctahydro-1H-inden-4-yl]-3-oxopropanoyl-CoA + CoA <=> (3aS,4S,5R,7aS)-5-Hydroxy-7a-methyl-1-oxooctahydro-1H-indene-4-carboxyl-CoA + Acetyl-CoA (R13479, EC 2.3.1.16). Catalysed by acetyl-CoA acyltransferase: KG103_08695.
- 9-Carboxy-6-methyl-3,7-dioxononanoyl-CoA => Acetyl-CoA + 7-Carboxy-4-methyl-5-oxoheptanoyl-CoA. 9-Carboxy-6-methyl-3,7-dioxononanoyl-CoA + CoA <=> 7-Carboxy-4-methyl-5-oxoheptanoyl-CoA + Acetyl-CoA (R13483, EC 2.3.1.16). Catalysed by acetyl-CoA acyltransferase: KG103_08695.
- Delta4-Dafachronic acid => (25S)-3-Oxocholest-4-en-26-oyl-CoA. ATP + Delta4-Dafachronic acid + CoA <=> AMP + Diphosphate + (25S)-3-Oxocholest-4-en-26-oyl-CoA (R10770, EC 6.2.1.42). Catalysed by 3-oxocholest-4-en-26-oate---CoA ligase: KG103_01755.
- (25R)-3-Oxocholest-4-en-26-oate => (25R)-3-Oxocholest-4-en-26-oyl-CoA. (25R)-3-Oxocholest-4-en-26-oate + ATP + CoA <=> (25R)-3-Oxocholest-4-en-26-oyl-CoA + AMP + Diphosphate (R13461, EC 6.2.1.42). Catalysed by 3-oxocholest-4-en-26-oate---CoA ligase: KG103_01755.
- 3,24-Dioxocholest-4-en-26-oyl-CoA => Propanoyl-CoA + 3-Oxochol-4-en-24-oyl-CoA. 3,24-Dioxocholest-4-en-26-oyl-CoA + CoA <=> 3-Oxochol-4-en-24-oyl-CoA + Propanoyl-CoA (R13467, EC 2.3.1.16). Catalysed by acetyl-CoA acyltransferase: KG103_08695.
- 3,22-Dioxochol-4-en-24-oyl-CoA => Acetyl-CoA + 3-Oxopregnene-20-carboxyl-CoA. 3,22-Dioxochol-4-en-24-oyl-CoA + CoA <=> 3-Oxopregnene-20-carboxyl-CoA + Acetyl-CoA (R13471, EC 2.3.1.16). Catalysed by acetyl-CoA acyltransferase: KG103_08695.
